Pathway: Cardiac muscle contraction - Pseudonaja textilis (eastern brown snake)
KEGG pathway ptex04260
Organism: Pseudonaja textilis (eastern brown snake) (Eukaryotes > Animals > Reptiles > Squamata)
Projected from a reference pathway through KEGG orthologs, so not all of it need apply to this organism.
Class: Organismal Systems > Circulatory system

Interactions and regulation (reference wiring, genes placed by orthology)
  The complex of TRDN + ASPH + RYR2 binds 113444535 [CASQ2].
  TRDN binds HRC.
  HRC binds ATP2A3/113453185 [ATP2A].
  Calcium cation binds TNNC1.
  TNNC1 binds TNNI3 and TNNT2.
  TNNI3 binds TNNT2.
  TNNI3 dissociates from ACTC1.
  TNNT2 binds TPM2/TPM3/TPM4.
  TPM2/TPM3/TPM4 binds ACTC1.
  ACTC1 binds MYL2/MYL3/MYL4.
  Calcium cation dissociates from TNNC1.
  TNNI3 binds ACTC1.
  TNNT2 binds TNNC1.
  ACTC1 dissociates from MYL2/MYL3/MYL4.

Genes
  UQCRFS1 (113445022): ubiquinol-cytochrome c reductase iron-sulfur subunit [K00411; EC 7.1.1.8]
  CYC1 (113450621): ubiquinol-cytochrome c reductase cytochrome c1 subunit [K00413]
  UQCRC1 (113452058): ubiquinol-cytochrome c reductase core subunit 1 [K00414]
  UQCRH (113440671): ubiquinol-cytochrome c reductase subunit 6 [K00416]
  UQCRB (113439892): ubiquinol-cytochrome c reductase subunit 7 [K00417]
  UQCRQ (113446622): ubiquinol-cytochrome c reductase subunit 8 [K00418]
  UQCR10 (113448092): ubiquinol-cytochrome c reductase subunit 9 [K00419]
  ASPH (113440013): aspartate beta-hydroxylase [K00476; EC 1.14.11.16]
  ATP1A1 (113444516): sodium/potassium-transporting ATPase subunit alpha-1 [K01539; EC 7.2.2.13]
  113449261: sodium/potassium-transporting ATPase subunit alpha-2 [K01539; EC 7.2.2.13]
  ATP1B3 (113436866): sodium\/potassium-transporting ATPase subunit beta-3 [K01540]
  ATP1B4 (113437779): protein ATP1B4 isoform X1 [K01540]
  ATP1B1 (113451053): sodium\/potassium-transporting ATPase subunit beta-1 [K01540]
  ATP1B2 (113451335): sodium\/potassium-transporting ATPase subunit beta-2 isoform X1 [K01540]
  COX4I1 (113444979): cytochrome c oxidase subunit 4 [K02263]
  COX5A (113442381): cytochrome c oxidase subunit 5a [K02264]
  COX5B (113445885): cytochrome c oxidase subunit 5b [K02265]
  COX6A2 (113443648): cytochrome c oxidase subunit 6A, mitochondrial [K02266]
  COX6A1 (113447098): cytochrome c oxidase subunit 6A2, mitochondrial [K02266]
  COX6C (113439870): cytochrome c oxidase subunit 6c [K02268]
  113445901: cytochrome c oxidase subunit 7A2, mitochondrial [K02270]
  COX7C (113448221): cytochrome c oxidase subunit 7c [K02272]
  CACNA1C (113447447): voltage-dependent L-type calcium channel subunit alpha-1C [K04850]
  CACNA1D (113449745): voltage-dependent L-type calcium channel subunit alpha-1D [K04851]
  CACNA1F (113443408): LOW QUALITY PROTEIN: voltage-dependent L-type calcium channel subunit alpha-1F [K04853]
  CACNA1S (113446940): voltage-dependent L-type calcium channel subunit alpha-1S-like [K04857]
  113447751: voltage-dependent L-type calcium channel subunit alpha-1S-like [K04857]
  CACNA2D1 (113436564): voltage-dependent calcium channel subunit alpha-2/delta-1 isoform X1 [K04858]
  CACNA2D2 (113453910): voltage-dependent calcium channel subunit alpha-2/delta-2 isoform X1 [K04859]
  CACNA2D3 (113449736): voltage-dependent calcium channel subunit alpha-2/delta-3 [K04860]
  CACNA2D4 (113437976): voltage-dependent calcium channel subunit alpha-2/delta-4 [K04861]
  CACNB1 (113447383): voltage-dependent L-type calcium channel subunit beta-1 [K04862]
  CACNB2 (113446447): voltage-dependent L-type calcium channel subunit beta-2 [K04863]
  CACNB3 (113445485): voltage-dependent L-type calcium channel subunit beta-3 [K04864]
  CACNB4 (113434160): voltage-dependent L-type calcium channel subunit beta-4 [K04865]
  CACNG1 (113443116): voltage-dependent calcium channel gamma-1 subunit [K04866]
  CACNG2 (113435837): voltage-dependent calcium channel gamma-2 subunit [K04867]
  CACNG3 (113438992): voltage-dependent calcium channel gamma-3 subunit [K04868]
  CACNG4 (113443141): voltage-dependent calcium channel gamma-4 subunit [K04869]
  CACNG5 (113443187): voltage-dependent calcium channel gamma-5 subunit [K04870]
  CACNG6 (113443683): voltage-dependent calcium channel gamma-6 subunit isoform X1 [K04871]
  CACNG7 (113443650): voltage-dependent calcium channel gamma-7 subunit [K04872]
  113450906: voltage-dependent calcium channel gamma-7 subunit-like [K04872]
  CACNG8 (113443633): voltage-dependent calcium channel gamma-8 subunit [K04873]
  RYR2 (113439239): ryanodine receptor 2 [K04962]
  SLC9A1 (113437502): sodium/hydrogen exchanger 1 [K05742]
  SLC8A1 (113433380): solute carrier family 8 (sodium/calcium exchanger) [K05849]
  SLC8A3 (113439110): solute carrier family 8 (sodium/calcium exchanger) [K05849]
  SLC8A2 (113445996): solute carrier family 8 (sodium/calcium exchanger) [K05849]
  113446579: solute carrier family 8 (sodium/calcium exchanger) [K05849]
  ATP2A3 (113441509): sarcoplasmic/endoplasmic reticulum calcium ATPase 3 [K05853; EC 7.2.2.10]
  113453185: sarcoplasmic/endoplasmic reticulum calcium ATPase 2 [K05853; EC 7.2.2.10]
  TNNC1 (113453513): troponin C, slow skeletal and cardiac muscles [K05865]
  TPM3 (113451946): tropomyosin 3 [K09290]
  MYL2 (113448652): myosin regulatory light chain 2 [K10351]
  TPM2 (113449678): tropomyosin 2 [K10374]
  TPM4 (113435179): tropomyosin 4 [K10375]
  SLC9A7 (113440865): solute carrier family 9 (sodium/hydrogen exchanger), member 6/7 [K12041]
  SLC9A6 (113446742): solute carrier family 9 (sodium/hydrogen exchanger), member 6/7 [K12041]
  TNNI3 (113443669): troponin I, cardiac muscle [K12044]
  TNNT2 (113444311): troponin T, cardiac muscle [K12045]
  ACTC1 (113442836): actin, alpha cardiac muscle [K12314]
  MYL3 (113451223): myosin light chain 3 [K12749]
  MYL4 (113447402): myosin light chain 4 [K12750]
  113444535: calsequestrin 2 [K23445]
  TRDN (113439562): triadin [K23449]
  TRDN (113439563): triadin [K23449]
  HRC (113442992): sarcoplasmic reticulum histidine-rich calcium-binding protein [K23450]
